EMBL GEMs Niveispirillum irakense DSM 11586: Glyoxylate and dicarboxylate metabolism
Organism: Niveispirillum irakense DSM 11586
3 reactions and 4 genes.
The model file names no subsystems; reactions are grouped by the subsystem or pathway that their identifiers have in BiGG, VMH, KEGG or MetaCyc, so a group may be only a fragment of its pathway.

1. Glycolate oxidase, EC 1.1.3.15
   Glycolate + O2 -> Glyoxylate + Hydrogen peroxide  (cytosol)
   Genes: WP_029013505.1

2. Glyoxylate oxidase
   Glyoxylate + H2O + NAD+ -> 2 H+ + NADH + Oxalate  (cytosol)
   Genes: WP_029012704.1 or WP_029013530.1

3. Glycine oxidase, EC 1.4.3.19, 1.4.3.3
   Glycine + H2O + O2 -> Glyoxylate + Hydrogen peroxide + Ammonium  (cytosol)
   Genes: WP_029013252.1

Genes: WP_029012704.1, WP_029013530.1, WP_029013505.1, WP_029013252.1